L-proline degradation into L-glutamate in Moraxella catarrhalis

Class: Amino-acid degradation. Proteins placed by automatic annotation (unreviewed entries).

Sub-pathway: L-glutamate from L-proline
Step 2 of 2: L-glutamate gamma-semialdehyde dehydrogenase (EC 1.2.1.88); proline dehydrogenase (EC 1.5.5.2). Genes: AO384_2035 (A0A198UE19)
  L-glutamate 5-semialdehyde + NAD(+) + H2O = L-glutamate + NADH + 2 H(+) [RHEA:30235]
  L-proline + a quinone = (S)-1-pyrroline-5-carboxylate + a quinol + H(+) [RHEA:23784]
